# Novobiocin biosynthesis - Ornithinimicrobium cryptoxanthini
KEGG pathway ocp00401
Organism: Ornithinimicrobium cryptoxanthini (Prokaryotes > Bacteria > Actinomycetota > Ornithinimicrobium)
Derived from the reference map by orthology, which does not show that the pathway is active here.
Class: Metabolism > Biosynthesis of other secondary metabolites

Reactions
- L-Tyrosine <=> 3-(4-Hydroxyphenyl)pyruvate. L-Tyrosine + 2-Oxoglutarate <=> 3-(4-Hydroxyphenyl)pyruvate + L-Glutamate (R00734, EC 2.6.1.1, 2.6.1.9). Catalysed by aspartate aminotransferase: NF557_03500, NF557_05450; histidinol-phosphate aminotransferase: hisC (NF557_00860), hisC (NF557_08360).
- Prephenate => 3-(4-Hydroxyphenyl)pyruvate. Prephenate + NAD+ <=> 3-(4-Hydroxyphenyl)pyruvate + CO2 + NADH + H+ (R01728, EC 1.3.1.12). Catalysed by chorismate mutase / prephenate dehydrogenase: tyrA (NF557_12795).
